Glycine, serine, alanine, and threonine metabolism in Pseudomonas fragi NBRC 3458
Subsystem of AGORA2 Pseudomonas fragi NBRC 3458, a genome-scale metabolic model of Pseudomonas fragi NBRC 3458, version 2.01. It holds 22 reactions and 33 genes.
Reactions are grouped by the subsystem they have in other AGORA2 strains.

- L-aspartate + ATP -> 4-Phospho-L-aspartate + ADP in the cytoplasm. aspartate kinase, irreversible, encoded by PFR01S_RS12705.
- L-Aspartate 4-semialdehyde + NADP+ + phosphate <-> 4-Phospho-L-aspartate + H+ + NADPH in the cytoplasm. aspartate-semialdehyde dehydrogenase (EC 1.2.1.11), encoded by PFR01S_RS05500.
- Choline + NAD+ -> betaine aldehyde + H+ + NADH in the cytoplasm. choline dehydrogenase (EC 1.1.1.-, 1.1.1.1), encoded by PFR01S_RS02920.
- betaine aldehyde + H2O + NAD+ -> glycine betaine + 2 H+ + NADH in the cytoplasm. betaine-aldehyde dehydrogenase (EC 1.2.1.8), encoded by PFR01S_RS02915.
- betaine aldehyde + H2O + NADP+ -> glycine betaine + 2 H+ + NADPH in the cytoplasm. betaine-aldehyde dehydrogenase (EC 1.2.1.8), encoded by PFR01S_RS02915.
- H+ + 3-hydroxypyruvate + NADH <-> D-glycerate + NAD+ in the cytoplasm. glycerate dehydrogenase (EC 1.1.1.29), encoded by PFR01S_RS11045 or PFR01S_RS14030.
- H+ + 3-hydroxypyruvate + NADPH <-> D-glycerate + NADP+ in the cytoplasm. Glycerate dehydrogenase (NADP) (EC 1.1.1.79, 1.1.1.81), encoded by PFR01S_RS11045 or PFR01S_RS14030.
- L-homoserine + NAD+ <-> L-Aspartate 4-semialdehyde + H+ + NADH in the cytoplasm. homoserine dehydrogenase (NADH) (EC 1.1.1.3), encoded by PFR01S_RS20005.
- L-homoserine + NADP+ <-> L-Aspartate 4-semialdehyde + H+ + NADPH in the cytoplasm. homoserine dehydrogenase (NADPH) (EC 1.1.1.3), encoded by PFR01S_RS20005.
- ATP + L-homoserine -> ADP + H+ + O-phosphonato-L-homoserine(2-) in the cytoplasm. homoserine kinase (EC 2.7.1.39), encoded by PFR01S_RS03755.
- H2O + O-phosphonato-L-homoserine(2-) -> phosphate + L-threonine in the cytoplasm. Threonine Synthase (EC 4.2.3.1), encoded by PFR01S_RS20000.
- L-threonine <-> Acetaldehyde + Glycine in the cytoplasm. Threonine Aldolase (EC 4.1.2.5), encoded by PFR01S_RS12695 or PFR01S_RS02810.
- Glycine + H+ + Lipoylprotein -> S-Aminomethyldihydrolipoylprotein + CO2 in the cytoplasm. glycine-cleavage complex (EC 1.4.4.2), encoded by PFR01S_RS12280.
- S-Aminomethyldihydrolipoylprotein + 5,6,7,8-Tetrahydrofolate -> Dihydrolipolprotein + 5,10-Methylenetetrahydrofolate + Ammonium in the cytoplasm. glycine cleavage complex (EC 2.1.2.10), encoded by (PFR01S_RS12270 or PFR01S_RS00015) and (PFR01S_RS00020 or PFR01S_RS06400 or PFR01S_RS12285).
- Dihydrolipolprotein + NAD+ -> H+ + Lipoylprotein + NADH in the cytoplasm. glycine-cleavage complex (EC 1.8.1.4), encoded by ((PFR01S_RS00020 or PFR01S_RS12285 or PFR01S_RS06400) and PFR01S_RS12280) or (unknown gene and (PFR01S_RS06400 or PFR01S_RS12285 or PFR01S_RS00020) and unknown gene).
- L-serine + 5,6,7,8-Tetrahydrofolate <-> Glycine + H2O + 5,10-Methylenetetrahydrofolate in the cytoplasm. Glycine Hydroxymethyltransferase, Reversible (EC 2.1.2.1), encoded by PFR01S_RS02800 or PFR01S_RS18510 or PFR01S_RS06395.
- L-threonine -> 2-Oxobutanoate + Ammonium in the cytoplasm. L-Threonine Deaminase (EC 4.3.1.19), encoded by PFR01S_RS08925.
- 3-Phospho-D-glycerate + NAD+ <-> 3-phosphonatooxypyruvate(3-) + H+ + NADH in the cytoplasm. 3-Phospho-D-glycerateNAD+ 2-oxidoreductase (EC 1.1.1.95), encoded by PFR01S_RS06330 or PFR01S_RS08865 or PFR01S_RS10000.
- 3-phosphonatooxypyruvate(3-) + L-glutamate -> 2-Oxoglutarate + O-Phospho-L-serine in the cytoplasm. Phosphoserine Transaminase (EC 2.6.1.52), encoded by PFR01S_RS17030.
- H2O + O-Phospho-L-serine -> phosphate + L-serine in the cytoplasm. Phosphoserine Phosphatase (L-Serine) (EC 3.1.3.3), encoded by PFR01S_RS20785 or PFR01S_RS14205 or PFR01S_RS08915 or PFR01S_RS01315 or PFR01S_RS03090.
- H2O + O2 + Sarcosine -> formaldehyde + Glycine + Hydrogen peroxide in the cytoplasm. sarcosine oxidase (EC 1.5.3.1), encoded by PFR01S_RS02795 and PFR01S_RS02785.
- D-serine -> Ammonium + Pyruvate in the cytoplasm. d_Serine deaminase (EC 4.3.1.18), encoded by PFR01S_RS00165.

Genes: PFR01S_RS05500, PFR01S_RS12705, PFR01S_RS02915, PFR01S_RS02920, PFR01S_RS12280, PFR01S_RS12270, PFR01S_RS00015, PFR01S_RS00020, PFR01S_RS06400, PFR01S_RS12285, PFR01S_RS02800, PFR01S_RS18510, PFR01S_RS06395, PFR01S_RS11045, PFR01S_RS14030, PFR01S_RS20005, PFR01S_RS03755, PFR01S_RS06330, PFR01S_RS08865, PFR01S_RS10000, PFR01S_RS17030, PFR01S_RS20785, PFR01S_RS14205, PFR01S_RS08915, PFR01S_RS01315, PFR01S_RS03090, PFR01S_RS02795, PFR01S_RS02785, PFR01S_RS00165, PFR01S_RS12695, PFR01S_RS02810, PFR01S_RS08925, PFR01S_RS20000